One subsystem of EMBL GEMs Dyadobacter tibetensis Y620 1, a genome-scale metabolic model of Dyadobacter tibetensis Y620 1: 114 reactions and 41 genes.
The model file names no subsystems; reactions are grouped by the subsystem or pathway that their identifiers have in BiGG, VMH, KEGG or MetaCyc, so a group may be only a fragment of its pathway.

reaction | equation | compartment | EC | gene rule | PMID
3-oxoacyl-[acyl-carrier-protein] reductase (n-C4:0) | Acetoacetyl-ACP + H+ + Nicotinamide adenine dinucleotide phosphate - reduced ⇌ (3R)-3-Hydroxyacyl-[acyl-carrier protein] + Nicotinamide adenine dinucleotide phosphate | cytosol | 1.1.1.100 | WP_025762303.1 or WP_025762304.1 or WP_025764259.1 | -
3-hydroxyacyl-[acyl-carrier-protein] dehydratase (n-C4:0) | (3R)-3-Hydroxyacyl-[acyl-carrier protein] → But-2-enoyl-[acyl-carrier protein] + H2O | cytosol | 4.2.1.58 | - | -
Enoyl-[acyl-carrier-protein] reductase (NADH) (n-C4:0) | But-2-enoyl-[acyl-carrier protein] + H+ + Nicotinamide adenine dinucleotide - reduced → Butyryl-ACP (n-C4:0ACP) + Nicotinamide adenine dinucleotide | cytosol | 2.3.1.- | WP_025764102.1 | -
3-oxoacyl-[acyl-carrier-protein] synthase (n-C6:0) | Butyryl-ACP (n-C4:0ACP) + H+ + Malonyl-[acyl-carrier protein] → 3-Oxohexanoyl-[acyl-carrier protein] + Acyl carrier protein + CO2 | cytosol | 2.3.1.86 | WP_025761944.1 or WP_025761952.1 or WP_025762572.1 or WP_025762802.1 | -
3-oxoacyl-[acyl-carrier-protein] reductase (n-C6:0) | 3-Oxohexanoyl-[acyl-carrier protein] + H+ + Nicotinamide adenine dinucleotide phosphate - reduced ⇌ (R)-3-Hydroxyhexanoyl-[acyl-carrier protein] + Nicotinamide adenine dinucleotide phosphate | cytosol | 2.3.1.86 | WP_025762303.1 or WP_025762304.1 or WP_025764259.1 | -
3-hydroxyacyl-[acyl-carrier-protein] dehydratase (n-C6:0) | (R)-3-Hydroxyhexanoyl-[acyl-carrier protein] → H2O + Trans-Hex-2-enoyl-[acyl-carrier protein] | cytosol | 4.2.1.59 | - | -
Enoyl-[acyl-carrier-protein] reductase (NADH) (n-C6:0) | H+ + Nicotinamide adenine dinucleotide - reduced + Trans-Hex-2-enoyl-[acyl-carrier protein] → Hexanoyl-ACP (n-C6:0ACP) + Nicotinamide adenine dinucleotide | cytosol | 2.3.1.- | WP_025764102.1 | -
3-oxoacyl-[acyl-carrier-protein] synthase (n-C8:0) | H+ + Hexanoyl-ACP (n-C6:0ACP) + Malonyl-[acyl-carrier protein] → 3-Oxooctanoyl-[acyl-carrier protein] + Acyl carrier protein + CO2 | cytosol | 2.3.1.86 | WP_025761944.1 or WP_025761952.1 or WP_025762572.1 or WP_025762802.1 | -
3-oxoacyl-[acyl-carrier-protein] reductase (n-C8:0) | 3-Oxooctanoyl-[acyl-carrier protein] + H+ + Nicotinamide adenine dinucleotide phosphate - reduced ⇌ (R)-3-Hydroxyoctanoyl-[acyl-carrier protein] + Nicotinamide adenine dinucleotide phosphate | cytosol | 2.3.1.86 | WP_025762303.1 or WP_025762304.1 or WP_025764259.1 | -
3-hydroxyacyl-[acyl-carrier-protein] dehydratase (n-C8:0) | (R)-3-Hydroxyoctanoyl-[acyl-carrier protein] → H2O + Trans-Oct-2-enoyl-[acyl-carrier protein] | cytosol | 4.2.1.59 | - | -
Enoyl-[acyl-carrier-protein] reductase (NADH) (n-C8:0) | H+ + Nicotinamide adenine dinucleotide - reduced + Trans-Oct-2-enoyl-[acyl-carrier protein] → Nicotinamide adenine dinucleotide + Octanoyl-ACP (n-C8:0ACP) | cytosol | 2.3.1.- | WP_025764102.1 | -
3-oxoacyl-[acyl-carrier-protein] synthase (n-C10:0) | H+ + Malonyl-[acyl-carrier protein] + Octanoyl-ACP (n-C8:0ACP) → 3-Oxodecanoyl-[acyl-carrier protein] + Acyl carrier protein + CO2 | cytosol | 2.3.1.86 | WP_025761944.1 or WP_025761952.1 or WP_025762572.1 or WP_025762802.1 | -
3-oxoacyl-[acyl-carrier-protein] reductase (n-C10:0) | 3-Oxodecanoyl-[acyl-carrier protein] + H+ + Nicotinamide adenine dinucleotide phosphate - reduced ⇌ (R)-3-Hydroxydecanoyl-[acyl-carrier protein] + Nicotinamide adenine dinucleotide phosphate | cytosol | 2.3.1.86 | WP_025762303.1 or WP_025762304.1 or WP_025764259.1 | -
3-hydroxyacyl-[acyl-carrier-protein] dehydratase (n-C10:0) | (R)-3-Hydroxydecanoyl-[acyl-carrier protein] → H2O + Trans-Dec-2-enoyl-[acyl-carrier protein] | cytosol | 4.2.1.59 | - | -
Enoyl-[acyl-carrier-protein] reductase (NADH) (n-C10:0) | H+ + Nicotinamide adenine dinucleotide - reduced + Trans-Dec-2-enoyl-[acyl-carrier protein] → Decanoyl-ACP (n-C10:0ACP) + Nicotinamide adenine dinucleotide | cytosol | 2.3.1.- | WP_025764102.1 | -
3-oxoacyl-[acyl-carrier-protein] synthase (n-C12:0) | Decanoyl-ACP (n-C10:0ACP) + H+ + Malonyl-[acyl-carrier protein] → 3-Oxododecanoyl-[acyl-carrier protein] + Acyl carrier protein + CO2 | cytosol | 2.3.1.86 | WP_025761944.1 or WP_025761952.1 or WP_025762572.1 or WP_025762802.1 | -
3-oxoacyl-[acyl-carrier-protein] reductase (n-C12:0) | 3-Oxododecanoyl-[acyl-carrier protein] + H+ + Nicotinamide adenine dinucleotide phosphate - reduced ⇌ (R)-3-Hydroxydodecanoyl-[acyl-carrier protein] + Nicotinamide adenine dinucleotide phosphate | cytosol | 2.3.1.86 | WP_025762303.1 or WP_025762304.1 or WP_025764259.1 | -
3-hydroxyacyl-[acyl-carrier-protein] dehydratase (n-C12:0) | (R)-3-Hydroxydodecanoyl-[acyl-carrier protein] → H2O + Trans-Dodec-2-enoyl-[acyl-carrier protein] | cytosol | 4.2.1.59 | - | -
Enoyl-[acyl-carrier-protein] reductase (NADH) (n-C12:0) | H+ + Nicotinamide adenine dinucleotide - reduced + Trans-Dodec-2-enoyl-[acyl-carrier protein] → Dodecanoyl-ACP (n-C12:0ACP) + Nicotinamide adenine dinucleotide | cytosol | 2.3.1.- | WP_025764102.1 | -
3-oxoacyl-[acyl-carrier-protein] synthase (n-C14:0) | Dodecanoyl-ACP (n-C12:0ACP) + H+ + Malonyl-[acyl-carrier protein] → 3-Oxotetradecanoyl-[acyl-carrier protein] + Acyl carrier protein + CO2 | cytosol | 2.3.1.86 | WP_025761944.1 or WP_025761952.1 or WP_025762572.1 or WP_025762802.1 | -
3-oxoacyl-[acyl-carrier-protein] reductase (n-C14:0) | 3-Oxotetradecanoyl-[acyl-carrier protein] + H+ + Nicotinamide adenine dinucleotide phosphate - reduced ⇌ (R)-3-Hydroxytetradecanoyl-[acyl-carrier protein] + Nicotinamide adenine dinucleotide phosphate | cytosol | 2.3.1.86 | WP_025762303.1 or WP_025762304.1 or WP_025764259.1 | -
3-hydroxyacyl-[acyl-carrier-protein] dehydratase (n-C14:0) | (R)-3-Hydroxytetradecanoyl-[acyl-carrier protein] → H2O + Trans-Tetradec-2-enoyl-[acyl-carrier protein] | cytosol | 4.2.1.59 | - | -
Enoyl-[acyl-carrier-protein] reductase (NADH) (n-C14:0) | H+ + Nicotinamide adenine dinucleotide - reduced + Trans-Tetradec-2-enoyl-[acyl-carrier protein] → Myristoyl-ACP (n-C14:0ACP) + Nicotinamide adenine dinucleotide | cytosol | 2.3.1.- | WP_025764102.1 | -
3-oxoacyl-[acyl-carrier-protein] synthase (n-C16:0) | H+ + Malonyl-[acyl-carrier protein] + Myristoyl-ACP (n-C14:0ACP) → 3-Oxohexadecanoyl-[acyl-carrier protein] + Acyl carrier protein + CO2 | cytosol | 2.3.1.86 | WP_025761944.1 or WP_025761952.1 or WP_025762572.1 or WP_025762802.1 | -
3-oxoacyl-[acyl-carrier-protein] reductase (n-C16:0) | 3-Oxohexadecanoyl-[acyl-carrier protein] + H+ + Nicotinamide adenine dinucleotide phosphate - reduced ⇌ R-3-hydroxypalmitoyl-[acyl-carrier protein] + Nicotinamide adenine dinucleotide phosphate | cytosol | 2.3.1.86 | WP_025762303.1 or WP_025762304.1 or WP_025764259.1 | -
3-hydroxyacyl-[acyl-carrier-protein] dehydratase (n-C16:0) | R-3-hydroxypalmitoyl-[acyl-carrier protein] → H2O + Trans-Hexadec-2-enoyl-[acyl-carrier protein] | cytosol | 4.2.1.59 | - | -
Enoyl-[acyl-carrier-protein] reductase (NADH) (n-C16:0) | H+ + Nicotinamide adenine dinucleotide - reduced + Trans-Hexadec-2-enoyl-[acyl-carrier protein] → Nicotinamide adenine dinucleotide + Palmitoyl-ACP (n-C16:0ACP) | cytosol | 1.3.1.9 | WP_025764102.1 | -
3-oxoacyl-[acyl-carrier-protein] synthase (n-C18:0) | H+ + Malonyl-[acyl-carrier protein] + Palmitoyl-ACP (n-C16:0ACP) → 3-Oxooctadecanoyl-[acyl-carrier protein] + Acyl carrier protein + CO2 | cytosol | 2.3.1.41 | WP_025761944.1 or WP_025761952.1 or WP_025762572.1 or WP_025762802.1 | -
3-oxoacyl-[acyl-carrier-protein] reductase (n-C18:0) | 3-Oxooctadecanoyl-[acyl-carrier protein] + H+ + Nicotinamide adenine dinucleotide phosphate - reduced ⇌ (R)-3-Hydroxyoctadecanoyl-[acyl-carrier protein] + Nicotinamide adenine dinucleotide phosphate | cytosol | 1.1.1.100 | WP_025762303.1 or WP_025762304.1 or WP_025764259.1 | -
3-hydroxyacyl-[acyl-carrier-protein] dehydratase (n-C18:0) | (R)-3-Hydroxyoctadecanoyl-[acyl-carrier protein] → H2O + Trans-octadec-2-enoyl-[acyl-carrier protein] | cytosol | 4.2.1.61 | - | -
Enoyl-[acyl-carrier-protein] reductase (NADH) (n-C18:0) | H+ + Nicotinamide adenine dinucleotide - reduced + Trans-octadec-2-enoyl-[acyl-carrier protein] → Nicotinamide adenine dinucleotide + Octadecanoyl-ACP (n-C18:0ACP) | cytosol | 1.3.1.9 | WP_025764102.1 | -
Enoyl-[acyl-carrier-protein] reductase (NADPH) (n-C18:0) | H+ + Nicotinamide adenine dinucleotide phosphate - reduced + Trans-octadec-2-enoyl-[acyl-carrier protein] → Nicotinamide adenine dinucleotide phosphate + Octadecanoyl-ACP (n-C18:0ACP) | cytosol | 1.3.1.10 | WP_025764102.1 | -
Acyl-[acyl-carrier-protein] synthetase  (n-C16:1) | Acyl carrier protein + ATP + Hexadecenoate (n-C16:1) → AMP + Cis-hexadec-9-enoyl-[acyl-carrier protein] (n-C16:1) + Diphosphate | cytosol | - | - | -
3-oxoacyl-[acyl-carrier-protein] synthase (n-C18:1) | H+ + Cis-hexadec-9-enoyl-[acyl-carrier protein] (n-C16:1) + Malonyl-[acyl-carrier protein] → 3-oxo-cis-vacc-11-enoyl-[acyl-carrier protein] + Acyl carrier protein + CO2 | cytosol | 2.3.1.179 | WP_025761944.1 or WP_025761952.1 or WP_025762572.1 or WP_025762802.1 | -
3-oxoacyl-[acyl-carrier-protein] reductase (n-C18:1) | 3-oxo-cis-vacc-11-enoyl-[acyl-carrier protein] + H+ + Nicotinamide adenine dinucleotide phosphate - reduced → (R)-3-hydroxy-cis-vacc-11-enoyl-[acyl-carrier protein] + Nicotinamide adenine dinucleotide phosphate | cytosol | 1.1.1.100 | WP_025762303.1 or WP_025762304.1 or WP_025764259.1 | -
3-hydroxyacyl-[acyl-carrier-protein] dehydratase (n-C18:1) | (R)-3-hydroxy-cis-vacc-11-enoyl-[acyl-carrier protein] → H2O + Trans-3-cis-11-vacceoyl-[acyl-carrier protein] | cytosol | 4.2.1.61 | - | -
Enoyl-[acyl-carrier-protein] reductase (NADH) (n-C18:1) | H+ + Nicotinamide adenine dinucleotide - reduced + Trans-3-cis-11-vacceoyl-[acyl-carrier protein] → Nicotinamide adenine dinucleotide + Cis-octadec-11-enoyl-[acyl-carrier protein] (n-C18:1) | cytosol | 1.3.1.9 | WP_025764102.1 | -
Enoyl-[acyl-carrier-protein] reductase (NADPH) (n-C18:1) | H+ + Nicotinamide adenine dinucleotide phosphate - reduced + Trans-3-cis-11-vacceoyl-[acyl-carrier protein] → Nicotinamide adenine dinucleotide phosphate + Cis-octadec-11-enoyl-[acyl-carrier protein] (n-C18:1) | cytosol | 1.3.1.10 | WP_025764102.1 | -
Acyl-[acyl-carrier-protein] synthetase  (n-C18:1) | Acyl carrier protein + ATP + Octadecenoate (n-C18:1) → AMP + Cis-octadec-11-enoyl-[acyl-carrier protein] (n-C18:1) + Diphosphate | cytosol | - | - | -
Acyl-[acyl-carrier-protein] synthetase  (n-C10:0) | Acyl carrier protein + ATP + Decanoate (n-C10:0) → AMP + Decanoyl-ACP (n-C10:0ACP) + Diphosphate | cytosol | 6.2.1.20 | - | -
Fatty-acyl-ACP hydrolase | Decanoyl-ACP (n-C10:0ACP) + H2O → Acyl carrier protein + Decanoate (n-C10:0) + H+ | cytosol | 3.1.2.21 | WP_025761593.1 | -
Acyl-[acyl-carrier-protein] synthetase  (n-C8:0) | Acyl carrier protein + ATP + Octanoate (n-C8:0) → AMP + Octanoyl-ACP (n-C8:0ACP) + Diphosphate | cytosol | 6.2.1. | - | -
Fatty-acyl-ACP hydrolase | H2O + Octanoyl-ACP (n-C8:0ACP) → Acyl carrier protein + H+ + Octanoate (n-C8:0) | cytosol | 3.1.2.21 | WP_025761593.1 | -
Fatty-acyl-ACP hydrolase | H2O + Cis-hexadec-9-enoyl-[acyl-carrier protein] (n-C16:1) → Acyl carrier protein + H+ + Hexadecenoate (n-C16:1) | cytosol | 3.1.2.14 | WP_025761593.1 | -
Fatty-acyl-ACP hydrolase | H2O + Palmitoyl-ACP (n-C16:0ACP) → Acyl carrier protein + H+ + Hexadecanoate (n-C16:0) | cytosol | 3.1.2.14 | WP_025761593.1 | -
Enoyl-[acyl-carrier-protein] reductase (NADPH) (n-C16:0) | H+ + Nicotinamide adenine dinucleotide phosphate - reduced + Trans-Hexadec-2-enoyl-[acyl-carrier protein] → Nicotinamide adenine dinucleotide phosphate + Palmitoyl-ACP (n-C16:0ACP) | cytosol | 1.3.1.10 | WP_025764102.1 | -
Fatty-acyl-ACP hydrolase | H2O + Myristoyl-ACP (n-C14:0ACP) → Acyl carrier protein + H+ + Tetradecanoate (n-C14:0) | cytosol | 3.1.2.14 | WP_025761593.1 | -
Enoyl-[acyl-carrier-protein] reductase (NADPH) (n-C14:0) | H+ + Nicotinamide adenine dinucleotide phosphate - reduced + Trans-Tetradec-2-enoyl-[acyl-carrier protein] → Myristoyl-ACP (n-C14:0ACP) + Nicotinamide adenine dinucleotide phosphate | cytosol | 2.3.1.86 | WP_025764102.1 | -
Enoyl-[acyl-carrier-protein] reductase (NADPH) (n-C12:0) | H+ + Nicotinamide adenine dinucleotide phosphate - reduced + Trans-Dodec-2-enoyl-[acyl-carrier protein] → Dodecanoyl-ACP (n-C12:0ACP) + Nicotinamide adenine dinucleotide phosphate | cytosol | 2.3.1.86 | WP_025764102.1 | -
Enoyl-[acyl-carrier-protein] reductase (NADPH) (n-C10:0) | H+ + Nicotinamide adenine dinucleotide phosphate - reduced + Trans-Dec-2-enoyl-[acyl-carrier protein] → Decanoyl-ACP (n-C10:0ACP) + Nicotinamide adenine dinucleotide phosphate | cytosol | 2.3.1.86 | WP_025764102.1 | -
Trans-2-decenoyl-ACP isomerase | Trans-Dec-2-enoyl-[acyl-carrier protein] ⇌ Cis-dec-3-enoyl-[acyl-carrier protein] (n-C10:1) | cytosol | - | - | -
3-oxoacyl-[acyl-carrier-protein] synthase (n-C12:1) | Cis-dec-3-enoyl-[acyl-carrier protein] (n-C10:1) + H+ + Malonyl-[acyl-carrier protein] → 3-oxo-cis-dodec-5-enoyl-[acyl-carrier protein] + Acyl carrier protein + CO2 | cytosol | 2.3.1.41 | WP_025761944.1 or WP_025761952.1 or WP_025762572.1 or WP_025762802.1 | -
3-oxoacyl-[acyl-carrier-protein] reductase (n-C12:1) | 3-oxo-cis-dodec-5-enoyl-[acyl-carrier protein] + H+ + Nicotinamide adenine dinucleotide phosphate - reduced → (R)-3-hydroxy-cis-dodec-5-enoyl-[acyl-carrier protein] + Nicotinamide adenine dinucleotide phosphate | cytosol | 1.1.1.100 | WP_025762303.1 or WP_025762304.1 or WP_025764259.1 | -
3-hydroxyacyl-[acyl-carrier-protein] dehydratase (n-C12:1) | (R)-3-hydroxy-cis-dodec-5-enoyl-[acyl-carrier protein] → H2O + Trans-3-cis-5-dodecenoyl-[acyl-carrier protein] | cytosol | 4.2.1.61 | - | -
Enoyl-[acyl-carrier-protein] reductase (NADH) (n-C12:1) | H+ + Nicotinamide adenine dinucleotide - reduced + Trans-3-cis-5-dodecenoyl-[acyl-carrier protein] → Cis-dodec-5-enoyl-[acyl-carrier protein] (n-C12:1) + Nicotinamide adenine dinucleotide | cytosol | 1.3.1.9 | WP_025764102.1 | -
3-oxoacyl-[acyl-carrier-protein] synthase (n-C14:1) | Cis-dodec-5-enoyl-[acyl-carrier protein] (n-C12:1) + H+ + Malonyl-[acyl-carrier protein] → 3-oxo-cis-myristol-7-eoyl-[acyl-carrier protein] + Acyl carrier protein + CO2 | cytosol | 2.3.1.41 | WP_025761944.1 or WP_025761952.1 or WP_025762572.1 or WP_025762802.1 | -
3-oxoacyl-[acyl-carrier-protein] reductase (n-C14:1) | 3-oxo-cis-myristol-7-eoyl-[acyl-carrier protein] + H+ + Nicotinamide adenine dinucleotide phosphate - reduced → (R)-3-hydroxy-cis-myristol-7-eoyl-[acyl-carrier protein] + Nicotinamide adenine dinucleotide phosphate | cytosol | 1.1.1.100 | WP_025762303.1 or WP_025762304.1 or WP_025764259.1 | -
3-hydroxyacyl-[acyl-carrier-protein] dehydratase (n-C14:1) | (R)-3-hydroxy-cis-myristol-7-eoyl-[acyl-carrier protein] → H2O + Trans-3-cis-7-myristoleoyl-[acyl-carrier protein] | cytosol | 4.2.1.61 | - | -
Enoyl-[acyl-carrier-protein] reductase (NADH) (n-C14:1) | H+ + Nicotinamide adenine dinucleotide - reduced + Trans-3-cis-7-myristoleoyl-[acyl-carrier protein] → Nicotinamide adenine dinucleotide + Cis-tetradec-7-enoyl-[acyl-carrier protein] (n-C14:1) | cytosol | 1.3.1.9 | WP_025764102.1 | -
3-oxoacyl-[acyl-carrier-protein] synthase (n-C16:1) | H+ + Malonyl-[acyl-carrier protein] + Cis-tetradec-7-enoyl-[acyl-carrier protein] (n-C14:1) → 3-oxo-cis-palm-9-eoyl-[acyl-carrier protein] + Acyl carrier protein + CO2 | cytosol | 2.3.1.41 | WP_025761944.1 or WP_025761952.1 or WP_025762572.1 or WP_025762802.1 | -
3-oxoacyl-[acyl-carrier-protein] reductase (n-C16:1) | 3-oxo-cis-palm-9-eoyl-[acyl-carrier protein] + H+ + Nicotinamide adenine dinucleotide phosphate - reduced → (R)-3-hydroxy-cis-palm-9-eoyl-[acyl-carrier protein] + Nicotinamide adenine dinucleotide phosphate | cytosol | 1.1.1.100 | WP_025762303.1 or WP_025762304.1 or WP_025764259.1 | -
3-hydroxyacyl-[acyl-carrier-protein] dehydratase (n-C16:1) | (R)-3-hydroxy-cis-palm-9-eoyl-[acyl-carrier protein] → H2O + Trans-3-cis-9-palmitoleoyl-[acyl-carrier protein] | cytosol | 4.2.1.61 | - | -
Enoyl-[acyl-carrier-protein] reductase (NADH) (n-C16:1) | H+ + Nicotinamide adenine dinucleotide - reduced + Trans-3-cis-9-palmitoleoyl-[acyl-carrier protein] → Cis-hexadec-9-enoyl-[acyl-carrier protein] (n-C16:1) + Nicotinamide adenine dinucleotide | cytosol | 1.3.1.9 | WP_025764102.1 | -
Enoyl-[acyl-carrier-protein] reductase (NADPH) (n-C16:1) | H+ + Nicotinamide adenine dinucleotide phosphate - reduced + Trans-3-cis-9-palmitoleoyl-[acyl-carrier protein] → Cis-hexadec-9-enoyl-[acyl-carrier protein] (n-C16:1) + Nicotinamide adenine dinucleotide phosphate | cytosol | 1.3.1.10 | WP_025764102.1 | -
Enoyl-[acyl-carrier-protein] reductase (NADPH) (n-C14:1) | H+ + Nicotinamide adenine dinucleotide phosphate - reduced + Trans-3-cis-7-myristoleoyl-[acyl-carrier protein] → Nicotinamide adenine dinucleotide phosphate + Cis-tetradec-7-enoyl-[acyl-carrier protein] (n-C14:1) | cytosol | 1.3.1.10 | WP_025764102.1 | -
Enoyl-[acyl-carrier-protein] reductase (NADPH) (n-C12:1) | H+ + Nicotinamide adenine dinucleotide phosphate - reduced + Trans-3-cis-5-dodecenoyl-[acyl-carrier protein] → Cis-dodec-5-enoyl-[acyl-carrier protein] (n-C12:1) + Nicotinamide adenine dinucleotide phosphate | cytosol | 1.3.1.10 | WP_025764102.1 | -
Enoyl-[acyl-carrier-protein] reductase (NADPH) (n-C8:0) | H+ + Nicotinamide adenine dinucleotide phosphate - reduced + Trans-Oct-2-enoyl-[acyl-carrier protein] → Nicotinamide adenine dinucleotide phosphate + Octanoyl-ACP (n-C8:0ACP) | cytosol | 2.3.1.86 | WP_025764102.1 | -
Enoyl-[acyl-carrier-protein] reductase (NADPH) (n-C6:0) | H+ + Nicotinamide adenine dinucleotide phosphate - reduced + Trans-Hex-2-enoyl-[acyl-carrier protein] → Hexanoyl-ACP (n-C6:0ACP) + Nicotinamide adenine dinucleotide phosphate | cytosol | 2.3.1.86 | WP_025764102.1 | -
Enoyl-[acyl-carrier-protein] reductase (NADPH) (n-C4:0) | But-2-enoyl-[acyl-carrier protein] + H+ + Nicotinamide adenine dinucleotide phosphate - reduced → Butyryl-ACP (n-C4:0ACP) + Nicotinamide adenine dinucleotide phosphate | cytosol | 2.3.1.86 | WP_025764102.1 | -
D-alanine-D-alanine ligase (reversible) | 2 D-Alanine + ATP ⇌ ADP + D-Alanyl-D-alanine + H+ + Phosphate | cytosol | 6.3.2.4 | WP_025762198.1 or WP_044199885.1 | -
UDP-N-acetylmuramoyl-L-alanyl-D-glutamyl-meso-2,6-diaminopimeloyl-D-alanyl-D-alanine synthetase | D-Alanyl-D-alanine + ATP + UDP-N-acetylmuramoyl-L-alanyl-D-gamma-glutamyl-meso-2,6-diaminopimelate → ADP + H+ + Phosphate + UDP-N-acetylmuramoyl-L-alanyl-D-glutamyl-meso-2,6-diaminopimeloyl-D-alanyl-D-alanine | cytosol | 6.3.2.10 | WP_025764782.1 | -
Phospho-N-acetylmuramoyl-pentapeptide-transferase (meso-2,6-diaminopimelate) | Undecaprenyl phosphate + UDP-N-acetylmuramoyl-L-alanyl-D-glutamyl-meso-2,6-diaminopimeloyl-D-alanyl-D-alanine → Undecaprenyl-diphospho-N-acetylmuramoyl-L-alanyl-D-glutamyl-meso-2,6-diaminopimeloyl-D-alanyl-D-alanine + UMP | cytosol | 2.7.8.13 | WP_025764142.1 | -
UDP-N-acetylglucosamine-N-acetylmuramyl-(pentapeptide)pyrophosphoryl-undecaprenol N-acetylglucosamine transferase | UDP-N-acetyl-D-glucosamine + Undecaprenyl-diphospho-N-acetylmuramoyl-L-alanyl-D-glutamyl-meso-2,6-diaminopimeloyl-D-alanyl-D-alanine → H+ + Undecaprenyl-diphospho-N-acetylmuramoyl-(N-acetylglucosamine)-L-ala-D-glu-meso-2,6-diaminopimeloyl-D-ala-D-ala + UDP | cytosol | 2.4.1.227 | WP_025762875.1 | -
Fatty-acid-CoA ligase (decanoate transport via vectoral Co-A coupling) | ATP [cytosol] + Coenzyme A [cytosol] + Decanoate (n-C10:0) [periplasm] + H+ [periplasm] → AMP [cytosol] + Decanoyl-CoA (n-C10:0CoA) [cytosol] + H+ [cytosol] + Diphosphate [cytosol] | several | - | WP_025763064.1 | -
Fatty-acid-CoA ligase (dodecanoate transport via vectoral Co-A coupling) | ATP [cytosol] + Coenzyme A [cytosol] + Dodecanoate (n-C12:0) [periplasm] + H+ [periplasm] → AMP [cytosol] + Dodecanoyl-CoA (n-C12:0CoA) [cytosol] + H+ [cytosol] + Diphosphate [cytosol] | several | - | WP_025763064.1 | -
Fatty-acid-CoA ligase (tetradecanoate transport via vectoral Co-A coupling) | ATP [cytosol] + Coenzyme A [cytosol] + H+ [periplasm] + Tetradecanoate (n-C14:0) [periplasm] → AMP [cytosol] + H+ [cytosol] + Diphosphate [cytosol] + Tetradecanoyl-CoA (n-C14:0CoA) [cytosol] | several | - | WP_025763064.1 | -
Fatty-acid-CoA thioesterase (tetradecanoate) | H2O + Tetradecanoyl-CoA (n-C14:0CoA) → Coenzyme A + H+ + Tetradecanoate (n-C14:0) | cytosol | 3.1.2.2 | WP_025762959.1 | -
Fatty-acid-CoA ligase (tetradecenoate transport via vectoral Co-A coupling) | ATP [cytosol] + Coenzyme A [cytosol] + H+ [periplasm] + Tetradecenoate (n-C14:1) [periplasm] → AMP [cytosol] + H+ [cytosol] + Diphosphate [cytosol] + Tetradecenoyl-CoA (n-C14:1CoA) [cytosol] | several | - | WP_025763064.1 | -
Fatty-acid-CoA ligase (hexadecanoate transport via vectoral Co-A coupling) | ATP [cytosol] + Coenzyme A [cytosol] + H+ [periplasm] + Hexadecanoate (n-C16:0) [periplasm] → AMP [cytosol] + H+ [cytosol] + Palmitoyl-CoA (n-C16:0CoA) [cytosol] + Diphosphate [cytosol] | several | - | WP_025763064.1 | -
Fatty-acid-CoA thioesterase (hexadecanoate) | H2O + Palmitoyl-CoA (n-C16:0CoA) → Coenzyme A + H+ + Hexadecanoate (n-C16:0) | cytosol | 3.1.2.22 | WP_025762959.1 | -
Fatty-acid-CoA ligase (hexadecenoate transport via vectoral Co-A coupling) | ATP [cytosol] + Coenzyme A [cytosol] + H+ [periplasm] + Hexadecenoate (n-C16:1) [periplasm] → AMP [cytosol] + H+ [cytosol] + Hexadecenoyl-CoA (n-C16:1CoA) [cytosol] + Diphosphate [cytosol] | several | - | WP_025763064.1 | -
Fatty-acid-CoA thioesterase (hexadecenoate) | H2O + Hexadecenoyl-CoA (n-C16:1CoA) → Coenzyme A + H+ + Hexadecenoate (n-C16:1) | cytosol | - | WP_025762959.1 | -
Fatty-acid-CoA ligase (octadecanoate transport via vectoral Co-A coupling) | ATP [cytosol] + Coenzyme A [cytosol] + H+ [periplasm] + Octadecanoate (n-C18:0) [periplasm] → AMP [cytosol] + H+ [cytosol] + Diphosphate [cytosol] + Stearoyl-CoA (n-C18:0CoA) [cytosol] | several | - | WP_025763064.1 | -
Fatty-acid-CoA ligase (octadecenoate transport via vectoral Co-A coupling) | ATP [cytosol] + Coenzyme A [cytosol] + H+ [periplasm] + Octadecenoate (n-C18:1) [periplasm] → AMP [cytosol] + H+ [cytosol] + Octadecenoyl-CoA (n-C18:1CoA) [cytosol] + Diphosphate [cytosol] | several | - | WP_025763064.1 | -
Fatty-acid-CoA thioesterase (octadecenoate) | H2O + Octadecenoyl-CoA (n-C18:1CoA) → Coenzyme A + H+ + Octadecenoate (n-C18:1) | cytosol | - | - | -
Fatty-acid-CoA ligase (hexanoate transport via vectoral Co-A coupling) | ATP [cytosol] + Coenzyme A [cytosol] + H+ [periplasm] + Hexanoate (n-C6:0) [periplasm] → AMP [cytosol] + H+ [cytosol] + Hexanoyl-CoA (n-C6:0CoA) [cytosol] + Diphosphate [cytosol] | several | - | WP_025763064.1 | -
Fatty-acid-CoA ligase (octanoate transport via vectoral Co-A coupling) | ATP [cytosol] + Coenzyme A [cytosol] + H+ [periplasm] + Octanoate (n-C8:0) [periplasm] → AMP [cytosol] + H+ [cytosol] + Octanoyl-CoA (n-C8:0CoA) [cytosol] + Diphosphate [cytosol] | several | - | WP_025763064.1 | -
Glucosamine-1-phosphate N-acetyltransferase | Acetyl-CoA + D-Glucosamine 1-phosphate → N-Acetyl-D-glucosamine 1-phosphate + Coenzyme A + H+ | cytosol | 2.3.1.157 | WP_025763054.1 | -
UDP-N-acetylglucosamine diphosphorylase | N-Acetyl-D-glucosamine 1-phosphate + H+ + UTP → Diphosphate + UDP-N-acetyl-D-glucosamine | cytosol | 2.7.7.23 | WP_025763054.1 | -
UDP-N-acetylglucosamine 1-carboxyvinyltransferase | Phosphoenolpyruvate + UDP-N-acetyl-D-glucosamine → Phosphate + UDP-N-acetyl-3-O-(1-carboxyvinyl)-D-glucosamine | cytosol | 2.5.1.7 | WP_025762917.1 | -
UDP-N-acetylenolpyruvoylglucosamine reductase | H+ + Nicotinamide adenine dinucleotide phosphate - reduced + UDP-N-acetyl-3-O-(1-carboxyvinyl)-D-glucosamine → Nicotinamide adenine dinucleotide phosphate + UDP-N-acetylmuramate | cytosol | 1.3.1.98 | WP_044198796.1 | -
UDP-N-acetylmuramoyl-L-alanine synthetase | L-Alanine + ATP + UDP-N-acetylmuramate → ADP + H+ + Phosphate + UDP-N-acetylmuramoyl-L-alanine | cytosol | 6.3.2.8 | WP_044198845.1 | -
UDP-N-acetylmuramoyl-L-alanyl-D-glutamate synthetase | ATP + D-Glutamate + UDP-N-acetylmuramoyl-L-alanine → ADP + H+ + Phosphate + UDP-N-acetylmuramoyl-L-alanyl-D-glutamate | cytosol | 6.3.2.9 | WP_025762873.1 | -
UDP-N-acetylmuramoyl-L-alanyl-D-glutamyl-meso-2,6-diaminopimelate synthetase | Meso-2,6-Diaminoheptanedioate + ATP + UDP-N-acetylmuramoyl-L-alanyl-D-glutamate → ADP + H+ + Phosphate + UDP-N-acetylmuramoyl-L-alanyl-D-gamma-glutamyl-meso-2,6-diaminopimelate | cytosol | 6.3.2.13 | WP_025764143.1 | -
Alpha-D-glucose cytidylyltransferase | CTP + D-Glucose 1-phosphate + H+ ⇌ Diphosphate + CDP-glucose | cytosol | 2.7.7.33 | - | -
CDP glucose 4 6 dehydratase | CDP-glucose → H2O + CDP-4-dehydro-6-deoxy-D-glucose | cytosol | 4.2.1.45 | - | -
CDP 4 dehydro 6 deoxyglucose reductase | H+ + Nicotinamide adenine dinucleotide - reduced + CDP-4-dehydro-6-deoxy-D-glucose → H2O + Nicotinamide adenine dinucleotide + CDP-4-dehydro-3-6-dideoxy-D-glucose | cytosol | - | - | -
CDP abequose synthase | H+ + Nicotinamide adenine dinucleotide - reduced + CDP-4-dehydro-3-6-dideoxy-D-glucose → Nicotinamide adenine dinucleotide + CDP-abequose | cytosol | - | - | -
Glucose-1-phosphate thymidylyltransferase | DTTP + D-Glucose 1-phosphate + H+ → DTDPglucose + Diphosphate | cytosol | 2.7.7.24 | WP_025763803.1 or WP_025763965.1 | -
DTDPglucose 4,6-dehydratase | DTDPglucose → DTDP-4-dehydro-6-deoxy-D-glucose + H2O | cytosol | 4.2.1.46 | WP_025763109.1 or WP_025763804.1 or WP_025763966.1 or WP_025764154.1 | -
DTDP-4-dehydrorhamnose 3,5-epimerase | DTDP-4-dehydro-6-deoxy-D-glucose → DTDP-4-dehydro-6-deoxy-L-mannose | cytosol | 5.1.3.13 | WP_025762435.1 | -
DTDP-4-dehydrorhamnose reductase | DTDP-4-dehydro-6-deoxy-L-mannose + H+ + Nicotinamide adenine dinucleotide phosphate - reduced → DTDP-L-rhamnose + Nicotinamide adenine dinucleotide phosphate | cytosol | 1.1.1.133 | WP_025763992.1 | -
UTP-glucose-1-phosphate uridylyltransferase (irreversible) | D-Glucose 1-phosphate + H+ + UTP → Diphosphate + UDPglucose | cytosol | 2.7.7.9 | WP_025763338.1 | -
UDPglucose 6-dehydrogenase | H2O + 2 Nicotinamide adenine dinucleotide + UDPglucose → 3 H+ + 2 Nicotinamide adenine dinucleotide - reduced + UDP-D-glucuronate | cytosol | 1.1.1.22 | WP_025761922.1 or WP_025764975.1 | -
Glutamine-fructose-6-phosphate transaminase | D-Fructose 6-phosphate + L-Glutamine → D-Glucosamine 6-phosphate + L-Glutamate | cytosol | 2.6.1.16 | WP_025763169.1 | -
Phosphoglucosamine mutase | D-Glucosamine 1-phosphate ⇌ D-Glucosamine 6-phosphate | cytosol | 5.4.2.10 | - | -
Glutamate racemase | D-Glutamate ⇌ L-Glutamate | cytosol | 5.1.1.3 | WP_025762903.1 | -
Myo-inositol 1-phosphatase | H2O + 1D-myo-Inositol 1-phosphate → Myo-Inositol + Phosphate | cytosol | 3.1.3.25 | WP_025762289.1 | -
O-antigen Acetyl-Transferase | Acetyl-CoA + Undecaprenyl diphosphate galactose-rhamnose-mannose-abequose → Coenzyme A + Undecaprenyl diphosphate galactose-rhamnose-mannose-abequose-acetyl | cytosol | - | - | -
Undecaprenyl-diphosphatase | H2O + Undecaprenyl diphosphate → H+ + Phosphate + Undecaprenyl phosphate | cytosol | - | WP_025761355.1 | -
Undecaprenyl phosphate 4-amino-4-deoxy L-arabinose synthase | Undecaprenyl phosphate + Uridine 5''-diphospho-{beta}-4-deoxy-4-amino-L-arabinose → Undecaprenyl phosphate-4-amino-4-deoxy-L-arabinose + UDP | cytosol | - | WP_025761276.1 | -
Undecaprenyl-diphosphatase (periplasm) | H2O + Undecaprenyl diphosphate → H+ + Phosphate + Undecaprenyl phosphate | extracellular space | - | WP_025761355.1 | -
GDP-mannose phyrophosphatase | GDP-D-mannose + H2O → GMP + 2 H+ + D-Mannose 1-phosphate | cytosol | 3.6.1.21 | WP_025764588.1 | -
Mannose-1-phosphate guanylyltransferase (GDP) | GDP + H+ + D-Mannose 1-phosphate → GDP-D-mannose + Phosphate | cytosol | 2.7.7.22 | WP_025761923.1 or WP_025765208.1 | -

Subsystem: Cell Envelope Biosynthesis